One subsystem of EMBL GEMs Ruania albidiflava DSM 18029, a genome-scale metabolic model of Ruania albidiflava DSM 18029: 3 reactions and 4 genes.
The model file names no subsystems; reactions are grouped by the subsystem or pathway that their identifiers have in BiGG, VMH, KEGG or MetaCyc, so a group may be only a fragment of its pathway.

reaction | equation | compartment | EC | gene rule | PMID
Acyl-CoA dehydrogenase (butanoyl-CoA) | Crotonoyl-CoA + H+ + NADH => Butanoyl-CoA + NAD+ | cytosol | 1.3.99.2 | WP_022916639.1 or WP_022916800.1 | -
Acyl-CoA dehydrogenase (hexanoyl-CoA) | H+ + Trans-Hex-2-enoyl-CoA + NADH => Hexanoyl-CoA (n-C6:0CoA) + NAD+ | cytosol | 1.3.1.44 | WP_022916639.1 or WP_022916800.1 | -
Fatty acid  CoA ligase  tetradecanoate | ATP + CoA + Tetradecanoate (n-C14:0) => AMP + Diphosphate + Tetradecanoyl-CoA (n-C14:0CoA) | cytosol | - | WP_022916804.1 or WP_022917859.1 | -

Genes: WP_022916639.1, WP_022916800.1, WP_022916804.1, WP_022917859.1

Subsystem: Fatty Acid Degradation